Organism: Ceratophyllum demersum
Source: MapMan bin assignment (PLAZA 5.0)

Genes assigned to this bin (1):
- CDE05G0517

MapMan bin: Cytoskeleton organisation > actin and tubulin folding > CCT chaperonin folding complex > subunit gamma (CCT3)
Identifier: 20.3.1.3
Parent bin: Cytoskeleton organisation > actin and tubulin folding > CCT chaperonin folding complex
